PpGpp biosynthesis in Peptostreptococcus porci

Class: Purine metabolism. Proteins placed by automatic annotation (unreviewed entries).

Sub-pathway: ppGpp from GTP
Step 1 of 2: GTP diphosphokinase (EC 2.7.6.5). Genes: FYJ71_02465 (A0A6N7XEU7)
  GTP + ATP = guanosine 3'-diphosphate 5'-triphosphate + AMP [RHEA:22088]

Not placed at a step:
Other members. Genes: FYJ71_04530 (A0A6N7WZX3), FYJ71_03980 (A0A6N7XFG9)
